# Glycine, serine and threonine metabolism - Candidatus Paraluminiphilus aquimaris
KEGG pathway paqm00260
Organism: Candidatus Paraluminiphilus aquimaris (Prokaryotes > Bacteria > other Gammaproteobacteria > Paraluminiphilus)
Genes are placed on KEGG's reference pathway by orthology. The organism may not use every step.
Class: Metabolism > Amino acid metabolism

Serine biosynthesis, glycerate-3P => serine (module M00020, complete in this genome)
Step 1: 3-Phospho-D-glycerate <=> 3-Phosphonooxypyruvate. 3-Phospho-D-glycerate + NAD+ <=> 3-Phosphonooxypyruvate + NADH + H+ (R01513, EC 1.1.1.95). Catalysed by D-3-phosphoglycerate dehydrogenase / 2-oxoglutarate reductase: E0F26_02315, E0F26_11140.
Step 2: 3-Phosphonooxypyruvate <=> O-Phospho-L-serine. O-Phospho-L-serine + 2-Oxoglutarate <=> 3-Phosphonooxypyruvate + L-Glutamate (R04173, EC 2.6.1.52). Catalysed by phosphoserine aminotransferase: serC (E0F26_06340).
Step 3: O-Phospho-L-serine => L-Serine. O-Phospho-L-serine + H2O <=> L-Serine + Orthophosphate (R00582, EC 3.1.3.3). Catalysed by phosphoserine phosphatase: serB (E0F26_03470).

Betaine biosynthesis, choline => betaine (module M00555, complete in this genome)
Step 1: Choline => Betaine aldehyde. Choline + Acceptor <=> Betaine aldehyde + Reduced acceptor (R01025, EC 1.1.99.1). Catalysed by choline dehydrogenase: betA (E0F26_05160).
Step 2: Betaine aldehyde => Betaine. Betaine aldehyde + NAD+ + H2O <=> Betaine + NADH + 2 H+ (R02565, EC 1.2.1.8). Catalysed by betaine-aldehyde dehydrogenase: betB (E0F26_05155). Alternatively: Betaine aldehyde + NADP+ + H2O <=> Betaine + NADPH + 2 H+ (R02566, EC 1.2.1.8). Catalysed by betaine-aldehyde dehydrogenase: betB.

Glycine cleavage system (module M00621, complete in this genome)
Step 1: Glycine + Lipoylprotein <=> [Protein]-S8-aminomethyldihydrolipoyllysine + CO2 (R03425, EC 1.4.4.2). Catalysed by glycine cleavage system P protein (glycine dehydrogenase): gcvP (E0F26_11590).
Step 2: [Protein]-S8-aminomethyldihydrolipoyllysine + Tetrahydrofolate <=> Dihydrolipoylprotein + 5,10-Methylenetetrahydrofolate + Ammonia (R04125, EC 2.1.2.10). Catalysed by glycine cleavage system T protein (aminomethyltransferase): gcvT (E0F26_03745).
Step 3: Dihydrolipoylprotein => Lipoylprotein. Dihydrolipoylprotein + NAD+ <=> Lipoylprotein + NADH + H+ (R03815, EC 1.8.1.4). Catalysed by dihydrolipoyl dehydrogenase: lpdA (E0F26_09710).
Step 4: From the substrate of step 2: Glycine + Tetrahydrofolate => Ammonia + 5,10-Methylenetetrahydrofolate. Glycine + Tetrahydrofolate + NAD+ <=> 5,10-Methylenetetrahydrofolate + Ammonia + CO2 + NADH + H+ (R01221, EC 1.4.1.27). Catalysed by glycine cleavage system P protein (glycine dehydrogenase): gcvP; dihydrolipoyl dehydrogenase: lpdA; glycine cleavage system T protein (aminomethyltransferase): gcvT; glycine cleavage system H protein: gcvH (E0F26_02235).

Threonine biosynthesis, aspartate => homoserine => threonine (module M00018, partly present)
Step 1: L-Aspartate => 4-Phospho-L-aspartate. ATP + L-Aspartate <=> ADP + 4-Phospho-L-aspartate (R00480, EC 2.7.2.4). Catalysed by aspartate kinase: E0F26_11560.
Step 2: 4-Phospho-L-aspartate => L-Aspartate 4-semialdehyde. L-Aspartate 4-semialdehyde + Orthophosphate + NADP+ <=> 4-Phospho-L-aspartate + NADPH + H+ (R02291, EC 1.2.1.11). Catalysed by aspartate-semialdehyde dehydrogenase: E0F26_08330.
Step 3: L-Aspartate 4-semialdehyde <=> L-Homoserine. L-Homoserine + NAD+ <=> L-Aspartate 4-semialdehyde + NADH + H+ (R01773, EC 1.1.1.3). Catalysed by homoserine dehydrogenase: E0F26_11335. Alternatively: L-Homoserine + NADP+ <=> L-Aspartate 4-semialdehyde + NADPH + H+ (R01775, EC 1.1.1.3). Catalysed by homoserine dehydrogenase: E0F26_11335.
Step 4: L-Homoserine => O-Phospho-L-homoserine. Reaction R01771. No gene is listed for this step.
Step 5: O-Phospho-L-homoserine => L-Threonine. O-Phospho-L-homoserine + H2O <=> L-Threonine + Orthophosphate (R01466, EC 4.2.3.1). Catalysed by threonine synthase: E0F26_11330.

Betaine degradation, bacteria, betaine => pyruvate (module M00975, partly present)
Step 1: Betaine => N,N-Dimethylglycine. Reaction R13016. No gene is listed for this step.
Step 2: N,N-Dimethylglycine => Sarcosine. Reaction R01564 or R01565 or R13028. No gene is listed for this step.
Step 3: Sarcosine => Glycine. Sarcosine + H2O + Oxygen <=> Glycine + Formaldehyde + Hydrogen peroxide (R00610, EC 1.5.3.1). Catalysed by sarcosine oxidase, subunit alpha: E0F26_07625; sarcosine oxidase, subunit beta: E0F26_07635; sarcosine oxidase, subunit delta: E0F26_07630; sarcosine oxidase, subunit gamma: E0F26_07620. Alternatively: Sarcosine + Tetrahydrofolate + Oxygen <=> Glycine + 5,10-Methylenetetrahydrofolate + Hydrogen peroxide (R12967, EC 1.5.3.24). Catalysed by sarcosine oxidase, subunit alpha: E0F26_07625; sarcosine oxidase, subunit beta: E0F26_07635; sarcosine oxidase, subunit delta: E0F26_07630; sarcosine oxidase, subunit gamma: E0F26_07620.
Step 4: Glycine <=> L-Serine. 5,10-Methylenetetrahydrofolate + Glycine + H2O <=> Tetrahydrofolate + L-Serine (R00945, EC 2.1.2.1). Catalysed by glycine hydroxymethyltransferase: E0F26_04550.
Step 5: L-Serine => Pyruvate. L-Serine <=> Pyruvate + Ammonia (R00220, EC 4.3.1.17, 4.3.1.19). Catalysed by L-serine dehydratase: E0F26_07665; threonine dehydratase: ilvA (E0F26_02280), E0F26_07710.

Further reactions
  L-Threonine <=> Glycine. L-Threonine <=> Glycine + Acetaldehyde (R00751, EC 4.1.2.48). Catalysed by threonine aldolase: E0F26_03760.
  Glycine <=> L-2-Amino-3-oxobutanoic acid. Acetyl-CoA + Glycine <=> CoA + L-2-Amino-3-oxobutanoic acid (R00371, EC 2.3.1.29). Catalysed by glycine C-acetyltransferase: kbl (E0F26_03300).
  Aminoacetone => Methylglyoxal. Aminoacetone + H2O + Oxygen <=> Methylglyoxal + Ammonia + Hydrogen peroxide (R02529, EC 1.4.3.21). Catalysed by primary-amine oxidase: E0F26_01355.
  Glycine <=> Glyoxylate. Glycine + 2-Oxoglutarate <=> Glyoxylate + L-Glutamate (R00372, EC 2.6.1.44). Catalysed by alanine-glyoxylate transaminase / serine-glyoxylate transaminase / serine-pyruvate transaminase: E0F26_03855.
  Glycine <=> L-Allothreonine. L-Allothreonine <=> Glycine + Acetaldehyde (R06171, EC 4.1.2.48). Catalysed by threonine aldolase: E0F26_03760.
  L-Threonine => 2-Oxobutanoate. L-Threonine <=> 2-Oxobutanoate + Ammonia (R00996, EC 4.3.1.19). Catalysed by threonine dehydratase: ilvA, E0F26_07710.
  L-Threonine => L-2-Amino-3-oxobutanoic acid. L-Threonine + NAD+ <=> L-2-Amino-3-oxobutanoic acid + NADH + H+ (R01465, EC 1.1.1.103). Catalysed by threonine 3-dehydrogenase: E0F26_03305.
  L-Serine <=> Hydroxypyruvate. L-Serine + Pyruvate <=> Hydroxypyruvate + L-Alanine (R00585, EC 2.6.1.51). Catalysed by alanine-glyoxylate transaminase / serine-glyoxylate transaminase / serine-pyruvate transaminase: E0F26_03855.
  L-Serine <=> Glycine. L-Serine + Glyoxylate <=> Hydroxypyruvate + Glycine (R00588, EC 2.6.1.45). Catalysed by alanine-glyoxylate transaminase / serine-glyoxylate transaminase / serine-pyruvate transaminase: E0F26_03855.
  L-Serine => Phosphatidylserine. CDP-diacylglycerol + L-Serine <=> CMP + Phosphatidylserine (R01800, EC 2.7.8.8). Catalysed by CDP-diacylglycerol---serine O-phosphatidyltransferase: E0F26_10125.
  L-Serine => L-Tryptophan. L-Serine + Indoleglycerol phosphate <=> L-Tryptophan + D-Glyceraldehyde 3-phosphate + H2O (R02722, EC 4.2.1.20). Catalysed by tryptophan synthase alpha chain: E0F26_08355; tryptophan synthase beta chain: trpB (E0F26_08350).
  D-Glycerate => 3-Phospho-D-glycerate. ATP + D-Glycerate <=> ADP + 3-Phospho-D-glycerate (R01514, EC 2.7.1.31). Catalysed by D-glycerate 3-kinase: E0F26_11475.
  2-Phospho-D-glycerate <=> 3-Phospho-D-glycerate (R01518, EC 5.4.2.12). Catalysed by 2,3-bisphosphoglycerate-independent phosphoglycerate mutase: E0F26_03410.

Modules complete in this genome
  Serine biosynthesis, glycerate-3P => serine (M00020)
  Betaine biosynthesis, choline => betaine (M00555)
  Glycine cleavage system (M00621)
